Pathway: DNA replication - Yoonia phaeophyticola
KEGG pathway yphy03030
Organism: Yoonia phaeophyticola (Prokaryotes > Bacteria > Alphaproteobacteria > Yoonia)
Derived from the reference map by orthology, which does not show that the pathway is active here.
Class: Genetic Information Processing > Replication and repair

A complex network of interacting proteins and enzymes is required for DNA replication. Generally, DNA replication follows a multistep enzymatic pathway. At the DNA replication fork, a DNA helicase (DnaB or MCM complex) precedes the DNA synthetic machinery and unwinds the duplex parental DNA in cooperation with the SSB or RPA. On the leading strand, replication occurs continuously in a 5 to 3 direction, whereas on the lagging strand, DNA replication occurs discontinuously by synthesis and joining of short Okazaki fragments. In prokaryotes, the leading strand replication apparatus consists of a DNA polymerase (pol III core), a sliding clamp (beta), and a clamp loader (gamma delta complex). The DNA primase (DnaG) is needed to form RNA primers. Normally, during replication of the lagging-strand DNA template, an RNA primer is removed either by an RNase H or by the 5 to 3 exonuclease activity of DNA pol I, and the DNA ligase joins the Okazaki fragments. In eukaryotes, three DNA polymerases (alpha, delta, and epsilon) have been identified. DNA primase forms a permanent complex with DNA polymerase alpha. PCNA and RFC function as a clamp and a clamp loader. FEN 1 and RNase H1 remove the RNA from the Okazaki fragments and DNA ligase I joins the DNA.

Genes:
* dnaQ (AABB29_03045): (GenBank) DNA polymerase III subunit epsilon [K02342; EC 2.7.7.7]
* dnaE (AABB29_00080): (GenBank) DNA polymerase III subunit alpha [K02337; EC 2.7.7.7]
* AABB29_17060: DNA polymerase III subunit gamma/tau [K02343; EC 2.7.7.7]
* AABB29_17795: DNA polymerase III subunit delta' [K02341; EC 2.7.7.7]
* holA (AABB29_04340): (GenBank) DNA polymerase III subunit delta [K02340; EC 2.7.7.7]
* AABB29_14880: DNA polymerase III subunit chi [K02339; EC 2.7.7.7]
* dnaN (AABB29_01755): (GenBank) DNA polymerase III subunit beta [K02338; EC 2.7.7.7]
* AABB29_14270: replicative DNA helicase [K02314; EC 5.6.2.3]
* dnaG (AABB29_16495): (GenBank) DNA primase [K02316; EC 2.7.7.101]
* ssb (AABB29_11795): (GenBank) single-stranded DNA-binding protein [K03111]
* rnhA (AABB29_05780): (GenBank) ribonuclease HI [K03469; EC 3.1.26.4]
* AABB29_04525: ribonuclease HII [K03470; EC 3.1.26.4]
* polA (AABB29_09190): (GenBank) DNA polymerase I [K02335; EC 2.7.7.7]
* ligA (AABB29_13085): (GenBank) NAD-dependent DNA ligase LigA [K01972; EC 6.5.1.2]
